Pathway: Bacterial chemotaxis - Celeribacter ethanolicus
KEGG pathway ceh02030
Organism: Celeribacter ethanolicus (Prokaryotes > Bacteria > Alphaproteobacteria > Celeribacter)
The steps and any description are KEGG's general ones. This genome's genes are matched to them by orthology.
Class: Cellular Processes > Cell motility

Chemotaxis is the process by which cells sense chemical gradients in their environment and then move towards more favorable conditions. In chemotaxis, events at the receptors control autophosphorylation of the CheA histidine kinase, and the phosphohistidine is the substrate for the response regulator CheY, which catalyzes the transfer of the phosphoryl group to a conserved aspartate. The resulting CheY-P can interact with the switch mechanism in the motor. This interaction causes a change in behavior, such as in direction or speed of rotation of flagella.

## Interactions and regulation (reference wiring, genes placed by orthology)
- CEW89_05395 [cheA] activates CEW89_04875 [cheB] by phosphorylation.
- CEW89_04875 [cheB] activates and inhibits CEW89_03780 [mcp] by demethylation.
- CEW89_03780 [mcp] activates the complex of CEW89_05400 [cheW] + CEW89_05395 [cheA].
- CEW89_04870 [cheD] activates CEW89_03780 [mcp].
- CEW89_05405 [cheR] activates and inhibits CEW89_03780 [mcp] by methylation.
- The complex of CEW89_01115 [fliM] + CEW89_06625 [fliG] acts indirectly on the complex of motA + CEW89_13110 [motB].
- D-Ribose activates CEW89_05895 [rbsB]/CEW89_13795 [rbsB]/CEW89_15535 [rbsB].
- Dipeptide activates CEW89_04525 [dppA].

## Genes
- CEW89_05405: chemotaxis protein [K00575; EC 2.1.1.80]
- CEW89_06625: flagellar motor switch protein FliG [K02410]
- CEW89_01115: hypothetical protein [K02416]
- motA (CEW89_13170): flagellar motor stator protein MotA [K02556]
- CEW89_13110: chemotaxis protein MotB [K02557]
- CEW89_03780: chemotaxis protein [K03406]
- CEW89_05395: chemotaxis protein CheA [K03407; EC 2.7.13.3]
- CEW89_05400: chemotaxis protein CheW [K03408]
- CEW89_04870: chemotaxis protein CheD [K03411; EC 3.5.1.44]
- CEW89_04875: chemotaxis response regulator protein-glutamate methylesterase [K03412; EC 3.1.1.61, 3.5.1.44]
- CEW89_05895: ABC transporter substrate-binding protein [K10439]
- CEW89_13795: ABC transporter substrate-binding protein [K10439]
- CEW89_15535: sugar ABC transporter substrate-binding protein [K10439]
- CEW89_04525: peptide ABC transporter substrate-binding protein [K12368]
